Organism: Dothistroma septosporum NZE10. Proteins placed by automatic annotation (unreviewed entries).

Sub-pathway: xanthine from guanine
Step 1 of 1: guanine deaminase (EC 3.5.4.3). Genes: DOTSEDRAFT_74071 (N1PK03)
  guanine + H2O + H(+) = xanthine + NH4(+) [RHEA:14665]

Pathway: guanine degradation (purine metabolism) in Dothistroma septosporum NZE10.
